Organism: Coleophoma crateriformis. Proteins placed by automatic annotation (unreviewed entries).

Sub-pathway: isopentenyl diphosphate from (R)-mevalonate
Step 1 of 3: mevalonate kinase (EC 2.7.1.36). Genes: BP5796_09104 (A0A3D8R338)
  (R)-mevalonate + ATP = (R)-5-phosphomevalonate + ADP + H(+) [RHEA:17065]
Step 3 of 3: diphosphomevalonate decarboxylase (EC 4.1.1.33). Genes: BP5796_02661 (A0A3D8SYX1)
  (R)-5-diphosphomevalonate + ATP = isopentenyl diphosphate + ADP + CO2 + phosphate [RHEA:23732]

Not placed at a step:
Other members. Genes: BP5796_05222 (A0A3D8S374)

Pathway: isopentenyl diphosphate biosynthesis via mevalonate pathway (isoprenoid biosynthesis) in Coleophoma crateriformis.
